Entner-Doudoroff pathway in Denitrobaculum tricleocarpae

Class: Carbohydrate metabolism. Proteins placed by automatic annotation (unreviewed entries).

Member: phosphogluconate dehydratase (EC 4.2.1.12). Genes: edd (FKG95_22020, A0A545TGD9)
  6-phospho-D-gluconate = 2-dehydro-3-deoxy-6-phospho-D-gluconate + H2O [RHEA:17277]
